# Glyoxylate and dicarboxylate metabolism - Levilactobacillus koreensis
KEGG pathway lko00630
Organism: Levilactobacillus koreensis (Prokaryotes > Bacteria > Bacilli > Levilactobacillus)
The steps and any description are KEGG's general ones. This genome's genes are matched to them by orthology.
Class: Metabolism > Carbohydrate metabolism

Reactions:
  Acetyl-CoA => Acetoacetyl-CoA. 2 Acetyl-CoA <=> CoA + Acetoacetyl-CoA (R00238, EC 2.3.1.9). Catalysed by acetyl-CoA C-acetyltransferase: ABN16_05920.
  Glycolate + Oxygen <=> Glyoxylate + Hydrogen peroxide (R00475, EC 1.1.3.15). Catalysed by glycolate dehydrogenase FAD-linked subunit: ABN16_07585.
  Glycine => L-Serine. 5,10-Methylenetetrahydrofolate + Glycine + H2O <=> Tetrahydrofolate + L-Serine (R00945, EC 2.1.2.1). Catalysed by glycine hydroxymethyltransferase: glyA (ABN16_00975).
  Glycine => Ammonia. Glycine + Tetrahydrofolate + NAD+ <=> 5,10-Methylenetetrahydrofolate + Ammonia + CO2 + NADH + H+ (R01221, EC 1.4.1.27). Catalysed by dihydrolipoyl dehydrogenase: ABN16_11540; glycine cleavage system H protein: ABN16_08425.
  Glycolaldehyde <=> Glycolate. Glycolaldehyde + NAD+ + H2O <=> Glycolate + NADH + H+ (R01333, EC 1.2.1.21). Catalysed by lactaldehyde dehydrogenase / glycolaldehyde dehydrogenase: ABN16_04975.
  Glycolate => Glyoxylate. Glycolate + Acceptor <=> Glyoxylate + Reduced acceptor (R00476, EC 1.1.99.14). Catalysed by glycolate dehydrogenase FAD-linked subunit: ABN16_07585.
  L-Glutamate => L-Glutamine. ATP + L-Glutamate + Ammonia <=> ADP + Orthophosphate + L-Glutamine (R00253, EC 6.3.1.2). Catalysed by glutamine synthetase: ABN16_13470.
  D-Glycerate <=> 2-Hydroxy-3-oxopropanoate. D-Glycerate + NAD+ <=> 2-Hydroxy-3-oxopropanoate + NADH + H+ (R01745, EC 1.1.1.60). Catalysed by 2-hydroxy-3-oxopropionate reductase: garR (ABN16_04090).
  D-Glycerate <=> 2-Hydroxy-3-oxopropanoate. D-Glycerate + NADP+ <=> 2-Hydroxy-3-oxopropanoate + NADPH + H+ (R01747, EC 1.1.1.60). Catalysed by 2-hydroxy-3-oxopropionate reductase: garR.
  D-Glycerate => 2-Phospho-D-glycerate. D-Glycerate + ATP <=> 2-Phospho-D-glycerate + ADP (R08572, EC 2.7.1.165). Catalysed by glycerate 2-kinase: ABN16_04075.
  4-Hydroxy-2-oxoglutarate <=> Pyruvate + Glyoxylate (R00470, EC 4.1.3.42). Catalysed by 2-dehydro-3-deoxyphosphogluconate aldolase / (4S)-4-hydroxy-2-oxoglutarate aldolase: ABN16_07710.
